Plastid glycolysis

Organism: Oryza brachyantha
Source: Plant Reactome R-OBR-1119424; GO: glycolytic process (GO:0006096)

Inferred computationally, by protein orthology, from the curated rice pathway; names of forms and residue numbers follow that pathway's proteins.

Parent pathway: Carbohydrate metabolism

Steps, following the curated links (steps without a link are placed after those that make their inputs):

Step 1. dihydroxyacetone phosphate <=> D-glyceraldehyde 3-phosphate [plastid]
Equation: DHAP => GA3P
Location: plastid stroma
Catalysed by: OB09G24200, triose-phosphate isomerase activity (EC 5.3.1.1)
Where:
  DHAP = glycerone phosphate(2-)
  GA3P = D-glyceraldehyde 3-phosphate(2-)
Next: step 2

Step 2. D-glyceraldehyde 3-phosphate + NADP+ + orthophosphate <=> 1,3-bisphospho-D-glycerate + NADPH + H+ [plastid]
Equation: GA3P + NADP+ + Pi => 1,3-Bisphospho-D-glycerate + NADPH + H+
Location: plastid stroma
Catalysed by: GAPDH complex, glyceraldehyde-3-phosphate dehydrogenase (NADP+) (phosphorylating) activity (EC 1.2.1.13)
Where:
  1,3-Bisphospho-D-glycerate = 3-phosphonato-D-glyceroyl phosphate(4-)
  GAPDH complex = complex of 2 LOC102711250, 2 LOC102704595

Step 3. alpha-D-glucose + ATP => alpha-D-glucose 6-phosphate + ADP [plastid]
Equation: Glc + ATP => Glc6P + ADP
Location: plastid stroma
Catalysed by: OB07G14750, hexokinase activity (EC 2.7.1.1)
Where:
  Glc = alpha-D-glucose
  Glc6P = alpha-D-glucose 6-phosphate(2-)

Members (4): LOC102704595, LOC102711250, OB07G14750, OB09G24200